Organism: Asparagus officinalis
Source: MapMan bin assignment (PLAZA 5.0)

Peptidase (1):
evm.TU.AsparagusV1_05.2899.V1.1

Peptidase (2):
evm.TU.AsparagusV1_03.1481.V1.1, evm.TU.AsparagusV1_07.545.V1.1

MapMan bin: Protein homeostasis > proteolysis > metallopeptidase activities > M16 families
Identifier: 19.4.5.4
Parent bin: Protein homeostasis > proteolysis > metallopeptidase activities
Child terms with annotated genes: Protein homeostasis > proteolysis > metallopeptidase activities > M16 families > peptidase (PQQL-like) (1); Protein homeostasis > proteolysis > metallopeptidase activities > M16 families > peptidase (Nardilysin-like) (2)
